One subsystem of EMBL GEMs Corynebacterium lubricantis DSM 45231, a genome-scale metabolic model of Corynebacterium lubricantis DSM 45231: 3 reactions and 3 genes.
The model file names no subsystems; reactions are grouped by the subsystem or pathway that their identifiers have in BiGG, VMH, KEGG or MetaCyc, so a group may be only a fragment of its pathway.

reaction | equation | compartment | EC | gene rule | PMID
Acyl Carrier Protein Synthase | CoA + H2O -> 2 H+ + Pantetheine 4'-phosphate + Adenosine 3',5'-bisphosphate | cytosol | 3.6.1.- | WP_018297931.1 | -
2C-methyl-D-erythritol 2,4 cyclodiphosphate dehydratase | 2-C-methyl-D-erythritol 2,4-cyclodiphosphate + H+ + Ferredoxin (reduced form 4:2) -> 1-hydroxy-2-methyl-2-(E)-butenyl 4-diphosphate + H2O + Ferredoxin (oxidized form 4:2) | cytosol | - | WP_018298040.1 | -
Phosphopantothenate-cysteine ligase | D-4'-Phosphopantothenate + CTP + L-Cysteine -> N-((R)-4-Phosphopantothenoyl)-L-cysteine + CDP + H+ + Phosphate | cytosol | 6.3.2.5 | WP_018295587.1 | -

Genes: WP_018297931.1, WP_018298040.1, WP_018295587.1

Subsystem: Vitamins and Cofactor Biosynthesis